Organism: Paenibacillus elgii. Proteins placed by automatic annotation (unreviewed entries).

Sub-pathway: dUMP from dCTP (dUTP route)
Step 2 of 2: dUTP diphosphatase (EC 3.6.1.23). Genes: dut (AV654_34505, A0A163TIQ7)
  dUTP + H2O = dUMP + diphosphate + H(+) [RHEA:10248]

Pathway: dUMP biosynthesis (pyrimidine metabolism) in Paenibacillus elgii.
